One subsystem of phaeogem Ectocarpus subulatus, a genome-scale metabolic model of Ectocarpus subulatus: 3 reactions and 4 genes.

- UDP-α-D-galactose + an N-acetyl-β-D-glucosaminyl-R => a type 2 histo-blood group antigen precursor disaccharide + H+ + UDP in the cytosol. GalT, encoded by (EsuBft541_12) or (EsuBft541_11) or (EsuBft541_13) or (EsuBft115_19).
- UDP-α-D-galactose + an N-acetyl-β-D-glucosaminyl-(1,3)-β-D-galactosyl-(1,4)-N-acetyl-β-D-glucosaminyl-R => an i antigen + H+ + UDP in the cytosol. RXN-15276, encoded by (EsuBft541_12) or (EsuBft541_11) or (EsuBft541_13) or (EsuBft115_19).
- UDP-α-D-galactose + a β-D-Gal-(1→4)-β-D-GlcNAc-(1→3)-[β-D-GlcNAc-(1→6)]-β-D-Gal-(1→4)-β-D-GlcNAc-R => an I antigen + H+ + UDP in the cytosol. RXN-15278, encoded by (EsuBft541_12) or (EsuBft541_11) or (EsuBft541_13) or (EsuBft115_19).

Subsystem: i antigen and I antigen biosynthesis